Pathway: Amino sugar and nucleotide sugar metabolism - Corynebacterium glyciniphilum
KEGG pathway cgy00520
Organism: Corynebacterium glyciniphilum (Prokaryotes > Bacteria > Actinomycetota > Corynebacterium)
Genes are placed on KEGG's reference pathway by orthology. The organism may not use every step.
Class: Metabolism > Glycan biosynthesis and metabolism

## UDP-MurNAc biosynthesis, Fru-6P => UDP-MurNAc (module M00995, complete in this genome)
1. D-Fructose 6-phosphate => D-Glucosamine 6-phosphate. L-Glutamine + D-Fructose 6-phosphate <=> L-Glutamate + D-Glucosamine 6-phosphate (R00768, EC 2.6.1.16). Catalysed by glutamine---fructose-6-phosphate transaminase (isomerizing): glmS (CGLY_04015).
2. D-Glucosamine 6-phosphate <=> alpha-D-Glucosamine 1-phosphate. alpha-D-Glucosamine 1-phosphate <=> D-Glucosamine 6-phosphate (R02060, EC 5.4.2.10). Catalysed by phosphoglucosamine mutase: glmM (CGLY_03995).
3. alpha-D-Glucosamine 1-phosphate => N-Acetyl-alpha-D-glucosamine 1-phosphate. Acetyl-CoA + alpha-D-Glucosamine 1-phosphate <=> CoA + N-Acetyl-alpha-D-glucosamine 1-phosphate (R05332, EC 2.3.1.157). Catalysed by bifunctional UDP-N-acetylglucosamine pyrophosphorylase / glucosamine-1-phosphate N-acetyltransferase: glmU (CGLY_05105).
4. N-Acetyl-alpha-D-glucosamine 1-phosphate => UDP-N-acetyl-alpha-D-glucosamine. UTP + N-Acetyl-alpha-D-glucosamine 1-phosphate <=> Diphosphate + UDP-N-acetyl-alpha-D-glucosamine (R00416, EC 2.7.7.23). Catalysed by bifunctional UDP-N-acetylglucosamine pyrophosphorylase / glucosamine-1-phosphate N-acetyltransferase: glmU.
5. UDP-N-acetyl-alpha-D-glucosamine => UDP-N-acetyl-3-(1-carboxyvinyl)-D-glucosamine. Phosphoenolpyruvate + UDP-N-acetyl-alpha-D-glucosamine <=> UDP-N-acetyl-3-(1-carboxyvinyl)-D-glucosamine + Orthophosphate (R00660, EC 2.5.1.7). Catalysed by UDP-N-acetylglucosamine 1-carboxyvinyltransferase: murA (CGLY_12920).
6. UDP-N-acetyl-3-(1-carboxyvinyl)-D-glucosamine => UDP-N-acetylmuramate. UDP-N-acetylmuramate + NAD+ <=> UDP-N-acetyl-3-(1-carboxyvinyl)-D-glucosamine + NADH + H+ (R03191, EC 1.3.1.98). Catalysed by UDP-N-acetylmuramate dehydrogenase: murB (CGLY_03140). Alternatively: UDP-N-acetylmuramate + NADP+ <=> UDP-N-acetyl-3-(1-carboxyvinyl)-D-glucosamine + NADPH + H+ (R03192, EC 1.3.1.98). Catalysed by UDP-N-acetylmuramate dehydrogenase: murB.

## GDP-Man biosynthesis, Fru-6P => GDP-Man (module M01000, complete in this genome)
1. D-Fructose 6-phosphate <=> D-Mannose 6-phosphate. D-Mannose 6-phosphate <=> D-Fructose 6-phosphate (R00772, EC 5.3.1.8). Catalysed by mannose-6-phosphate isomerase: manA (CGLY_04545).
2. D-Mannose 6-phosphate <=> D-Mannose 1-phosphate (R01818, EC 5.4.2.8). Catalysed by phosphomannomutase: CGLY_04360, manB (CGLY_04540).
3. D-Mannose 1-phosphate <=> GDP-mannose. GTP + D-Mannose 1-phosphate <=> Diphosphate + GDP-mannose (R00885, EC 2.7.7.13). Catalysed by mannose-1-phosphate guanylyltransferase: manC (CGLY_04520).

## UDP-Gal biosynthesis, Gal => UDP-Gal (module M00554, complete in this genome)
1. alpha-D-Galactose => alpha-D-Galactose 1-phosphate. ATP + alpha-D-Galactose <=> ADP + alpha-D-Galactose 1-phosphate (R01092, EC 2.7.1.6). Catalysed by galactokinase: galK (CGLY_12605).
2. alpha-D-Galactose 1-phosphate <=> UDP-alpha-D-galactose. UDP-glucose + alpha-D-Galactose 1-phosphate <=> D-Glucose 1-phosphate + UDP-alpha-D-galactose (R00955, EC 2.7.7.12). Catalysed by UDPglucose--hexose-1-phosphate uridylyltransferase: galT (CGLY_12610).

## UDP-Galf biosynthesis, UDP-Glc => UDP-Galf (module M01004, complete in this genome)
1. UDP-glucose <=> UDP-alpha-D-galactose (R00291, EC 5.1.3.2). Catalysed by UDP-glucose 4-epimerase: galE (CGLY_07960).
2. UDP-alpha-D-galactose <=> UDP-alpha-D-galactofuranose (R00505, EC 5.4.99.9). Catalysed by UDP-galactopyranose mutase: glf (CGLY_15215).

## UDP-Glc biosynthesis, Glc => UDP-Glc (module M00549, partly present)
1. alpha-D-Glucose => alpha-D-Glucose 6-phosphate. ATP + alpha-D-Glucose <=> ADP + alpha-D-Glucose 6-phosphate (R01786, EC 2.7.1.2). Catalysed by glucokinase: glk (CGLY_09825). Alternatively: Polyphosphate + alpha-D-Glucose <=> Polyphosphate + alpha-D-Glucose 6-phosphate (R02189, EC 2.7.1.63). Catalysed by polyphosphate glucokinase: ppgK (CGLY_08010).
2. alpha-D-Glucose 6-phosphate <=> D-Glucose 1-phosphate. Reaction R00959. No gene is listed for this step.
3. D-Glucose 1-phosphate <=> UDP-glucose. UTP + D-Glucose 1-phosphate <=> Diphosphate + UDP-glucose (R00289, EC 2.7.7.9). Catalysed by UTP--glucose-1-phosphate uridylyltransferase: CGLY_04895.

## Further reactions
- D-Glucosamine 6-phosphate => D-Fructose 6-phosphate. D-Glucosamine 6-phosphate + H2O <=> D-Fructose 6-phosphate + Ammonia (R00765, EC 3.5.99.6). Catalysed by glucosamine-6-phosphate deaminase: nagB (CGLY_01495).
- N-Acetyl-D-glucosamine 6-phosphate => D-Glucosamine 6-phosphate. N-Acetyl-D-glucosamine 6-phosphate + H2O <=> D-Glucosamine 6-phosphate + Acetate (R02059, EC 3.5.1.25). Catalysed by N-acetylglucosamine-6-phosphate deacetylase: nagA (CGLY_01490).
- N-Acetyl-D-glucosamine => N-Acetyl-D-glucosamine 6-phosphate. Protein N(pi)-phospho-L-histidine + N-Acetyl-D-glucosamine <=> Protein histidine + N-Acetyl-D-glucosamine 6-phosphate (R05199, EC 2.7.1.193). Catalysed by sugar PTS system EIIA component: CGLY_14445; N-acetylglucosamine PTS system EIICBA or EIICB component: nagE (CGLY_01500).
- Chitobiose => N-Acetyl-D-glucosamine. Chitobiose + H2O <=> 2 N-Acetyl-D-glucosamine (R00022, EC 3.2.1.52). Catalysed by beta-N-acetylhexosaminidase: CGLY_14815.
- N-Acetylmuramate => N-Acetylmuramic acid 6-phosphate. N-Acetylmuramate + Protein N(pi)-phospho-L-histidine <=> N-Acetylmuramic acid 6-phosphate + Protein histidine (R08559, EC 2.7.1.192). Catalysed by sugar PTS system EIIA component: CGLY_14445.
- alpha-D-Glucose 6-phosphate <=> beta-D-Fructose 6-phosphate (R02740, EC 5.3.1.9). Catalysed by glucose-6-phosphate isomerase: pgi (CGLY_12645).
- alpha-D-Glucose 6-phosphate <=> D-Fructose 6-phosphate (R13199, EC 5.3.1.9). Catalysed by glucose-6-phosphate isomerase: pgi.
- D-Glucose 1-phosphate => dTDP-glucose. dTTP + D-Glucose 1-phosphate <=> Diphosphate + dTDP-glucose (R02328, EC 2.7.7.24). Catalysed by glucose-1-phosphate thymidylyltransferase: rmlA (CGLY_03305).
- UDP-L-arabinose <=> UDP-L-arabinofuranose (R09009, EC 5.4.99.9). Catalysed by UDP-galactopyranose mutase: glf.
- D-Glucose => alpha-D-Glucose 6-phosphate. Protein N(pi)-phospho-L-histidine + D-Glucose <=> Protein histidine + alpha-D-Glucose 6-phosphate (R02738, EC 2.7.1.199). Catalysed by sugar PTS system EIIA component: CGLY_14445.

## Modules complete in this genome
- UDP-Gal biosynthesis, Gal => UDP-Gal (M00554)
- UDP-GlcNAc biosynthesis, prokaryotes, Fru-6P => UDP-GlcNAc (M00909)
- UDP-MurNAc biosynthesis, Fru-6P => UDP-MurNAc (M00995)
- UDP-Galf biosynthesis, UDP-Glc => UDP-Galf (M01004)
- GDP-Man biosynthesis, Fru-6P => GDP-Man (M01000)
